Organism: Secale cereale
Source: MapMan bin assignment (PLAZA 5.0)

Genes assigned to this bin (2):
- GWHGASIY003389
- GWHGASIY004682

MapMan bin: Cell wall organisation > hemicellulose > xylan > biosynthesis > xylan alpha-1,3-arabinosyltransferase
Identifier: 21.2.2.1.4
Parent bin: Cell wall organisation > hemicellulose > xylan > biosynthesis
